Organism: Hordeum vulgare
Source: MapMan bin assignment (PLAZA 5.0)

Integrin-like protein (2):
Horvu_MOREX_2H01G043200, Horvu_MOREX_4H01G403300

Microtubule - linkage regulator (1):
Horvu_MOREX_3H01G556800

MapMan bin: Cytoskeleton organisation > cytoskeleton-plasma membrane-cell wall interface
Identifier: 20.6
Parent bin: Cytoskeleton organisation
Child terms with annotated genes: Cytoskeleton organisation > cytoskeleton-plasma membrane-cell wall interface > integrin-like protein (AT14a) (2); Cytoskeleton organisation > cytoskeleton-plasma membrane-cell wall interface > microtubule - plasma membrane linkage regulator (IQD13) (1)
